L-lysine degradation via saccharopine pathway in Thiolapillus brandeum

Class: Amino-acid degradation. Proteins placed by automatic annotation (unreviewed entries).

Sub-pathway: glutaryl-CoA from L-lysine
Step 6 of 6: dihydrolipoyllysine-residue succinyltransferase (EC 2.3.1.61). Genes: TBH_C1610 (A0A7U6JI70)
  N(6)-[(R)-dihydrolipoyl]-L-lysyl-[protein] + succinyl-CoA = N(6)-[(R)-S(8)-succinyldihydrolipoyl]-L-lysyl-[protein] + CoA [RHEA:15213]
